Organism: Photorhabdus aegyptia. Proteins placed by automatic annotation (unreviewed entries).

Member: long-chain-fatty-acyl-CoA reductase (EC 1.2.1.50). Genes: BA1DRAFT_02581 (A0A022PGX9), BA1DRAFT_02167 (A0A022PIC8)
  a long-chain fatty aldehyde + NADP(+) + CoA = a long-chain fatty acyl-CoA + NADPH + H(+) [RHEA:15437]
Other members. Genes: luxD (BA1DRAFT_02166, A0A022PJZ7)

Pathway: fatty acid reduction for biolumincescence (lipid metabolism) in Photorhabdus aegyptia.
